Organism: Actinomadura rubrisoli. Proteins placed by automatic annotation (unreviewed entries).

Sub-pathway: L-kynurenine from L-tryptophan
Step 1 of 2: tryptophan 2,3-dioxygenase (EC 1.13.11.11). Genes: kynA (E1298_04000, A0A4R5CAR9)
  L-tryptophan + O2 = N-formyl-L-kynurenine [RHEA:24536]

Pathway: L-tryptophan degradation via kynurenine pathway (amino-acid degradation) in Actinomadura rubrisoli.
